Organism: Methylacidiphilum kamchatkense Kam1, genome GCF_007475525.1 (Verrucomicrobiota); 14 of 15 orthologous groups of one pathway present.

- NuoB, NADH:ubiquinone oxidoreductase 20 kD subunit (chain B) or related Fe-S oxidoreductase (COG0377; EC 7.1.1.2): kam1_RS08975 (WP_039720887.1, 170 aa)
  a ubiquinone + NADH + 5 H(+)(in) = a ubiquinol + NAD(+) + 4 H(+)(out)
- NuoD, NADH:ubiquinone oxidoreductase 49 kD subunit (chain D) (COG0649; EC 7.1.1.2): kam1_RS08965 (WP_039720889.1, 418 aa)
  a ubiquinone + NADH + 5 H(+)(in) = a ubiquinol + NAD(+) + 4 H(+)(out)
- NuoK, NADH:ubiquinone oxidoreductase subunit 11 or 4L (chain K) (COG0713; EC 7.1.1.2): kam1_RS09370 (WP_039721404.1, 101 aa)
  a ubiquinone + NADH + 5 H(+)(in) = a ubiquinol + NAD(+) + 4 H(+)(out)
- NuoA, NADH:ubiquinone oxidoreductase subunit 3 (chain A) (COG0838; EC 7.1.1.2): kam1_RS00500 (WP_052250561.1, 137 aa)
  a ubiquinone + NADH + 5 H(+)(in) = a ubiquinol + NAD(+) + 4 H(+)(out)
- NuoJ, NADH:ubiquinone oxidoreductase subunit 6 (chain J) (COG0839; EC 7.1.1.2): kam1_RS09375 (WP_039721405.1, 165 aa)
  a ubiquinone + NADH + 5 H(+)(in) = a ubiquinol + NAD(+) + 4 H(+)(out)
- NuoC, NADH:ubiquinone oxidoreductase 27 kD subunit (chain C) (COG0852; EC 7.1.1.2): kam1_RS08970 (WP_039720888.1, 212 aa)
  a ubiquinone + NADH + 5 H(+)(in) = a ubiquinol + NAD(+) + 4 H(+)(out)
- NuoH, NADH:ubiquinone oxidoreductase subunit 1 (chain H) (COG1005; EC 7.1.1.2): kam1_RS10835 (WP_244946051.1, 107 aa), kam1_RS10840 (WP_244946052.1, 44 aa), kam1_RS10845 (WP_244946053.1, 233 aa)
  a ubiquinone + NADH + 5 H(+)(in) = a ubiquinol + NAD(+) + 4 H(+)(out)
- NuoN, NADH:ubiquinone oxidoreductase subunit 2 (chain N) (COG1007; EC 7.1.1.2): kam1_RS09355 (WP_039721402.1, 474 aa)
  a ubiquinone + NADH + 5 H(+)(in) = a ubiquinol + NAD(+) + 4 H(+)(out)
- NuoM, NADH:ubiquinone oxidoreductase subunit 4 (chain M) (COG1008; EC 7.1.1.2): kam1_RS09360 (WP_244946063.1, 440 aa)
  a ubiquinone + NADH + 5 H(+)(in) = a ubiquinol + NAD(+) + 4 H(+)(out)
- NuoL, Membrane H+-translocase/NADH:ubiquinone oxidoreductase subunit 5 (chain L)/Multisubunit Na+/H+ antiporter, MnhA subunit (COG1009; EC 7.1.1.2): kam1_RS09365 (WP_143958415.1, 601 aa)
  a ubiquinone + NADH + 5 H(+)(in) = a ubiquinol + NAD(+) + 4 H(+)(out)
- NuoG, NADH dehydrogenase/NADH:ubiquinone oxidoreductase 75 kD subunit (chain G) (COG1034; EC 7.1.1.2): kam1_RS08950 (WP_039720891.1, 568 aa)
  a ubiquinone + NADH + 5 H(+)(in) = a ubiquinol + NAD(+) + 4 H(+)(out)
- NuoI, Formate hydrogenlyase subunit 6/NADH:ubiquinone oxidoreductase 23 kD subunit (chain I) (COG1143; EC 7.1.1.2): kam1_RS09380 (WP_039721406.1, 172 aa), kam1_RS09700 (WP_039721448.1, 1182 aa)
  a ubiquinone + NADH + 5 H(+)(in) = a ubiquinol + NAD(+) + 4 H(+)(out)
- NuoF, NADH:ubiquinone oxidoreductase, NADH-binding 51 kD subunit (chain F) (COG1894; EC 7.1.1.2): kam1_RS05705 (WP_244945978.1, 399 aa), kam1_RS08955 (WP_039720890.1, 456 aa)
  a ubiquinone + NADH + 5 H(+)(in) = a ubiquinol + NAD(+) + 4 H(+)(out)
- NuoE, NADH:ubiquinone oxidoreductase 24 kD subunit (chain E) (COG1905; EC 7.1.1.2): kam1_RS05710 (WP_235277656.1, 149 aa), kam1_RS08960 (WP_052250441.1, 177 aa)
  a ubiquinone + NADH + 5 H(+)(in) = a ubiquinol + NAD(+) + 4 H(+)(out)
Not found in this genome: NDUFA12 (COG3761)

Pathway or system: NADH dehydrogenase.
